Organism: Arsukibacterium ikkense. Proteins placed by automatic annotation (unreviewed entries).

Sub-pathway: D-alanine from L-alanine
Step 1 of 1: alanine racemase (EC 5.1.1.1). Genes: alr (WG68_15690, A0A0M2V5P9)
  L-alanine = D-alanine [RHEA:20249]

Pathway: D-alanine biosynthesis (amino-acid biosynthesis) in Arsukibacterium ikkense.
